Organism: Ovis aries

Ligands in cell-cell communication lists:
1. ENSOARG00020024448: listed by ConnectomeDB2025; inferred from the human pair; PMID 34369876

Receptor: CD180